Cofactor and Prosthetic Group Biosynthesis in Paenibacillus alginolyticus DSM 5050 NBRC 15375
Subsystem of EMBL GEMs Paenibacillus alginolyticus DSM 5050 NBRC 15375, a genome-scale metabolic model of Paenibacillus alginolyticus DSM 5050 NBRC 15375. It holds 116 reactions and 116 genes.
The model file names no subsystems; reactions are grouped by the subsystem or pathway that their identifiers have in BiGG, VMH, KEGG or MetaCyc, so a group may be only a fragment of its pathway.

reaction | equation | compartment | EC | gene rule | PMID
Acyl-carrier protein synthase | Apoprotein + CoA -> Acyl carrier protein + H+ + Adenosine 3',5'-bisphosphate | cytosol | 2.7.8.7 | WP_029194509.1 | -
4-amino-4-deoxychorismate synthase | Chorismate + L-Glutamine -> 4-amino-4-deoxychorismate + L-Glutamate | cytosol | 2.6.1.85 | WP_029197797.1 and WP_029197798.1 | -
4-aminobenzoate synthase | 4-amino-4-deoxychorismate -> 4-Aminobenzoate + H+ + Pyruvate | cytosol | 4.1.3.38 | WP_029197799.1 or WP_051253647.1 | -
Dihydropteroate synthase | 4-Aminobenzoate + 6-hydroxymethyl-dihydropterin pyrophosphate -> Dihydropteroate + Diphosphate | cytosol | 2.5.1.15 | WP_029197800.1 | -
Dihydrofolate synthase | ATP + Dihydropteroate + L-Glutamate -> ADP + 7,8-Dihydrofolate + H+ + Phosphate | cytosol | 6.3.2.17 | WP_029194656.1 | -
Dihydrofolate reductase | 7,8-Dihydrofolate + H+ + NADPH <-> NADP+ + 5,6,7,8-Tetrahydrofolate | cytosol | 1.5.1.3 | WP_029198590.1 | -
1-deoxy-D-xylulose 5-phosphate synthase | Glyceraldehyde 3-phosphate + H+ + Pyruvate -> CO2 + 1-deoxy-D-xylulose 5-phosphate | cytosol | 2.2.1.7 | WP_029197143.1 | -
1-deoxy-D-xylulose reductoisomerase | 1-deoxy-D-xylulose 5-phosphate + H+ + NADPH -> 2-C-methyl-D-erythritol 4-phosphate + NADP+ | cytosol | 1.1.1.267 | WP_029195239.1 | -
2-C-methyl-D-erythritol 4-phosphate cytidylyltransferase | 2-C-methyl-D-erythritol 4-phosphate + CTP + H+ -> 4-(cytidine 5'-diphospho)-2-C-methyl-D-erythritol + Diphosphate | cytosol | 2.7.7.60 | WP_029196482.1 | -
4-(cytidine 5'-diphospho)-2-C-methyl-D-erythritol kinase | 4-(cytidine 5'-diphospho)-2-C-methyl-D-erythritol + ATP -> 2-phospho-4-(cytidine 5'-diphospho)-2-C-methyl-D-erythritol + ADP + H+ | cytosol | 2.7.1.148 | WP_029198002.1 | -
2-C-methyl-D-erythritol 2,4-cyclodiphosphate synthase | 2-phospho-4-(cytidine 5'-diphospho)-2-C-methyl-D-erythritol -> 2-C-methyl-D-erythritol 2,4-cyclodiphosphate + CMP | cytosol | 4.6.1.12 | WP_029196481.1 | -
2C-methyl-D-erythritol 2,4 cyclodiphosphate dehydratase | 2-C-methyl-D-erythritol 2,4-cyclodiphosphate + NADH -> 1-hydroxy-2-methyl-2-(E)-butenyl 4-diphosphate + H2O + NAD+ | cytosol | - | WP_029194634.1 or WP_029195554.1 | -
1-hydroxy-2-methyl-2-(E)-butenyl 4-diphosphate reductase (dmpp) | H+ + 1-hydroxy-2-methyl-2-(E)-butenyl 4-diphosphate + NADH -> Dimethylallyl diphosphate + H2O + NAD+ | cytosol | 1.17.1.2 | WP_029192994.1 or WP_029194130.1 | -
Dimethylallyltranstransferase | Dimethylallyl diphosphate + Isopentenyl diphosphate -> Geranyl diphosphate + Diphosphate | cytosol | 2.5.1.1 | WP_051253688.1 | -
Geranyltranstransferase | Geranyl diphosphate + Isopentenyl diphosphate -> Farnesyl diphosphate + Diphosphate | cytosol | 2.5.1.10 | WP_029193280.1 or WP_051253688.1 | -
Heme O synthase | Farnesyl diphosphate + H2O + Protoheme -> Heme O + Diphosphate | cytosol | 2.5.1.- | WP_029199433.1 | -
Octaprenyl pyrophosphate synthase | Farnesyl diphosphate + 5 Isopentenyl diphosphate -> All-trans-Octaprenyl diphosphate + 5 Diphosphate | cytosol | 2.5.1.90 | - | -
1,4-dihydroxy-2-naphthoate octaprenyltransferase | 1,4-Dihydroxy-2-naphthoate + H+ + All-trans-Octaprenyl diphosphate -> 2-Demethylmenaquinol 8 + CO2 + Diphosphate | cytosol | 2.5.1.74 | WP_029193013.1 and WP_029193014.1 | -
Undecaprenyl diphosphate synthase | Farnesyl diphosphate + 8 Isopentenyl diphosphate -> 8 Diphosphate + Undecaprenyl diphosphate | cytosol | 2.5.1, 2.5.1.31, 2.5.1. | - | -
Isopentenyl-diphosphate D-isomerase | Isopentenyl diphosphate <-> Dimethylallyl diphosphate | cytosol | 5.3.3.2 | WP_029192995.1 or WP_036632362.1 | -
1-hydroxy-2-methyl-2-(E)-butenyl 4-diphosphate reductase (ipdp) | H+ + 1-hydroxy-2-methyl-2-(E)-butenyl 4-diphosphate + NADH -> H2O + Isopentenyl diphosphate + NAD+ | cytosol | 1.17.1.2 | WP_029192994.1 or WP_029194130.1 | -
Pyridoxine 5'-phosphate synthase | 1-deoxy-D-xylulose 5-phosphate + NAD+ + O-Phospho-4-hydroxy-L-threonine -> CO2 + H+ + 2 H2O + NADH + Pyridoxine 5'-phosphate + Phosphate | cytosol | - | WP_036633492.1 | -
Pyridoxine 5'-phosphate oxidase (anaerboic | NAD+ + Pyridoxine 5'-phosphate -> H+ + NADH + Pyridoxal 5'-phosphate | cytosol | - | - | -
Pyridoxal 5-phosphate phosphatase | H2O + Pyridoxal 5'-phosphate -> Phosphate + Pyridoxal | cytosol | 3.1.3.74 | WP_029194794.1 or WP_029198460.1 | -
Pyridoxal kinase | ATP + Pyridoxal -> ADP + H+ + Pyridoxal 5'-phosphate | cytosol | 2.7.1.35 | - | -
Pyridoxine 5-phosphate phosphatase | H2O + Pyridoxine 5'-phosphate -> Phosphate + Pyridoxine | cytosol | 3.1.3.74 | WP_029194794.1 | -
Thiazole phosphate synthesis | ATP + L-Cysteine + 1-deoxy-D-xylulose 5-phosphate + L-Tyrosine -> 4-Methyl-5-(2-phosphoethyl)-thiazole + L-Alanine + AMP + CO2 + H+ + H2O + Diphosphate + 4-Hydroxy-benzyl alcohol | cytosol | - | WP_029195905.1 and WP_029196910.1 | -
Thiamine-phosphate diphosphorylase | 2-Methyl-4-amino-5-hydroxymethylpyrimidine diphosphate + 4-Methyl-5-(2-phosphoethyl)-thiazole + H+ -> Diphosphate + Thiamin monophosphate | cytosol | 2.5.1.3 | WP_029198373.1 or WP_051253930.1 | -
Thiamine-phosphate kinase | ATP + Thiamin monophosphate -> ADP + Thiamine diphosphate | cytosol | 2.7.4.16 | - | -
Thiamin pyrophosphatase | H2O + Thiamine diphosphate -> H+ + Phosphate + Thiamin monophosphate | cytosol | 3.6.1.15 | WP_029195925.1 | -
Thiazole phosphate synthesis | ATP + Dehydroglycine + 1-deoxy-D-xylulose 5-phosphate + H+ + IscS with bound sulfur + NADPH -> 4-Methyl-5-(2-phosphoethyl)-thiazole + AMP + CO2 + 2 H2O + IscS sulfur acceptor protein + NADP+ + Diphosphate | cytosol | - | WP_029196903.1 and WP_029198375.1 and WP_051253271.1 and WP_051253930.1 | -
ISC Cysteine desulfuration | L-Cysteine + IscS sulfur acceptor protein -> L-Alanine + IscS with bound sulfur | cytosol | - | WP_029195904.1 or WP_029196903.1 | -
ISC [2Fe-2S] regeneration | [2Fe-1S] desulfurated iron-sulfur cluster + IscS with bound sulfur + IscU scaffold protein -> 4 H+ + IscS sulfur acceptor protein + IscU with bound [2Fe-2S] cluster | cytosol | - | (WP_029194391.1 and WP_029195904.1) or (WP_029194391.1 and WP_029196903.1) or (WP_029194781.1 and WP_029196903.1) | -
ISC [2Fe-2S] Synthesis II | FADH2 + 2 Fe2+ + 2 IscS with bound sulfur + IscU with bound [2Fe-2S] cluster -> FAD + 6 H+ + 2 IscS sulfur acceptor protein + IscU with two bound [2Fe-2S] clusters | cytosol | - | WP_029194781.1 and WP_029196903.1 | -
ISC [4Fe-4S] Reduction | FADH2 + 2 H+ + IscU with two bound [2Fe-2S] clusters -> FAD + IscU with bound [4Fe-4S] cluster | cytosol | - | WP_029194391.1 or (WP_029194781.1 and WP_029196903.1) | -
ISC [4Fe-4S] Transfer | 4 H+ + IscU with bound [4Fe-4S] cluster -> [4Fe-4S] iron-sulfur cluster + IscU scaffold protein | cytosol | - | (WP_029194391.1 and WP_029194777.1) or (WP_029194781.1 and WP_029196903.1) | -
Lipoate synthase | [4Fe-4S] iron-sulfur cluster + 2 S-Adenosyl-L-methionine + H+ + NAD+ + Octanoate (protein bound) -> [2Fe-2S] iron-sulfur cluster + 2 5'-Deoxyadenosine + 2 Fe2+ + Lipoate (protein bound) + 2 L-Methionine + NADH | cytosol | - | WP_029194850.1 | -
Biotin synthase | [2Fe-2S] iron-sulfur cluster + S-Adenosyl-L-methionine + Dethiobiotin -> [2Fe-1S] desulfurated iron-sulfur cluster + Biotin + 5'-Deoxyadenosine + H+ + L-Methionine | cytosol | - | - | -
Biotin synthase | Dethiobiotin + 2 Sulfur <-> Biotin + Hydrogen sulfide | cytosol | 2.8.1.6 | - | -
5'-deoxyadenosine nuclosidase | 5'-Deoxyadenosine + H2O -> 5'-deoxyribose + Adenine | cytosol | - | - | -
Ferrochelatase | Fe2+ + Protoporphyrin -> 2 H+ + Protoheme | cytosol | 4.99.1.1 | WP_029194649.1 | -
Sirohydrochlorin ferrochelatase | Fe2+ + Sirohydrochlorin -> 3 H+ + Siroheme | cytosol | 4.99.1.4 | WP_084160108.1 | -
ISC [2Fe-2S] Transfer | 4 H+ + IscU with bound [2Fe-2S] cluster -> [2Fe-2S] iron-sulfur cluster + IscU scaffold protein | cytosol | - | (WP_029194391.1 and WP_029194777.1) or (WP_029194781.1 and WP_029196903.1) | -
MoaD sulfuration (nadh, assumed) | IscS with bound sulfur + MoaD Protein with bound AMP + NADH -> AMP + IscS sulfur acceptor protein + MoaD Protein with thiocarboxylate + NAD+ | cytosol | - | - | -
Molybdopterin synthase | Cyclic pyranopterin monophosphate + Cu2+ + 2 MoaD Protein with thiocarboxylate -> 5 H+ + 2 MoaD Protein with carboxylate + Molybdopterin | cytosol | - | - | -
Molybdopterin synthase sulfurylase | ATP + H+ + MoaD Protein with carboxylate -> MoaD Protein with bound AMP + Diphosphate | cytosol | - | WP_029196910.1 | -
Molybdopterin adenylyltransferase | ATP + H+ + Molybdopterin -> Adenylated molybdopterin + Diphosphate | cytosol | 2.7.7.75 | WP_029197035.1 | -
Bis-molybdenum cofactor synthase | Molybdenum cofactor + Adenylated molybdopterin -> AMP + Bis-molybdenum cofactor + Cu2+ | cytosol | - | WP_029194289.1 or WP_036634882.1 | -
Bis-molybdopterin guanine dinucleotide synthase (single GDP) | Bis-molybdenum cofactor + GTP + H+ -> Bis-molybdopterin mono-guanine dinucleotide + Diphosphate | cytosol | - | WP_029193459.1 or WP_029195701.1 | -
Bis-molybdopterin guanine dinucleotide synthase | Bis-molybdopterin mono-guanine dinucleotide + GTP + H+ -> Bis-molybdopterin guanine dinucleotide + Diphosphate | cytosol | - | WP_029193459.1 or WP_029195701.1 | -
Molybdenum cofactor synthase | 2 H+ + Molybdate + Adenylated molybdopterin -> AMP + Cu2+ + H2O + Molybdenum cofactor | cytosol | - | WP_029194289.1 or WP_036634882.1 | -
Glutamyl-tRNA synthetase | ATP + L-Glutamate + TRNA (Glu) -> AMP + L-Glutamyl-tRNA(Glu) + Diphosphate | cytosol | 6.1.1.24 | WP_029196480.1 | -
Glutamyl-tRNA reductase | L-Glutamyl-tRNA(Glu) + H+ + NADPH -> L-Glutamate 1-semialdehyde + NADP+ + TRNA (Glu) | cytosol | 1.2.1.70 | WP_029194643.1 | -
Glutamate-1-semialdehyde aminotransferase | L-Glutamate 1-semialdehyde <-> 5-Amino-4-oxopentanoate | cytosol | 5.4.3.8 | WP_029194475.1 or WP_029199298.1 or WP_036632617.1 | -
Porphobilinogen synthase | 2 5-Amino-4-oxopentanoate -> H+ + 2 H2O + Porphobilinogen | cytosol | 4.2.1.24 | WP_029194647.1 | -
Hydroxymethylbilane synthase | H2O + 4 Porphobilinogen -> Hydroxymethylbilane + 4 Ammonium | cytosol | 4.3.1.8 | WP_029194645.1 | -
Uroporphyrinogen-III synthase | Hydroxymethylbilane -> H2O + Uroporphyrinogen III | cytosol | 4.2.1.75 | WP_029194646.1 | -
Uroporphyrinogen methyltransferase | 2 S-Adenosyl-L-methionine + Uroporphyrinogen III -> 2 S-Adenosyl-L-homocysteine + Dihydrosirohydrochlorin + H+ | cytosol | 2.1.1.107 | WP_029194646.1 or WP_084160108.1 | -
Sirohydrochlorin dehydrogenase (NAD) | Dihydrosirohydrochlorin + NAD+ -> H+ + NADH + Sirohydrochlorin | cytosol | 1.3.1.76 | WP_084160108.1 | -
Uroporphyrinogen decarboxylase (uroporphyrinogen III) | 4 H+ + Uroporphyrinogen III -> 4 CO2 + Coproporphyrinogen III | cytosol | 4.1.1.37 | WP_029194648.1 | -
Coproporphyrinogen oxidase (O2 required) | Coproporphyrinogen III + 2 H+ + O2 -> 2 CO2 + 2 H2O + Protoporphyrinogen IX | cytosol | 1.3.3.3 | WP_029193544.1 | -
Protoporphyrinogen oxidase (aerobic) | 1.5 O2 + Protoporphyrinogen IX -> 3 H2O + Protoporphyrin | cytosol | 1.3.3.4 | WP_029194650.1 or WP_029195877.1 or WP_036633176.1 | -
O-Phospho-4-hydroxy-L-threonine:2-oxoglutarate aminotransferase | L-Glutamate + 2-Oxo-3-hydroxy-4-phosphobutanoate <-> 2-Oxoglutarate + O-Phospho-4-hydroxy-L-threonine | cytosol | 2.6.1.52 | WP_029194146.1 | -
4-amino-2-methyl-5-phosphomethylpyrimidine synthetase | 5-amino-1-(5-phospho-D-ribosyl)imidazole + H2O + NAD+ -> 4-Amino-2-methyl-5-phosphomethylpyrimidine + 2 Formate + 3 H+ + NADH | cytosol | - | WP_029198372.1 | -
Phosphomethylpyrimidine kinase | 4-Amino-2-methyl-5-phosphomethylpyrimidine + ATP -> 2-Methyl-4-amino-5-hydroxymethylpyrimidine diphosphate + ADP | cytosol | 2.7.4.7 | WP_064743580.1 | -
2-Methyl-4-amino-5-hydroxymethylpyrimidine diphosphatase | 2-Methyl-4-amino-5-hydroxymethylpyrimidine diphosphate + H2O -> 4-Amino-2-methyl-5-phosphomethylpyrimidine + H+ + Phosphate | cytosol | - | WP_029195925.1 or WP_029197395.1 or WP_029198460.1 | -
Aspartate 1-decarboxylase | L-Aspartate + H+ -> Beta-Alanine + CO2 | cytosol | 4.1.1.15 | WP_029193051.1 or WP_029195162.1 | -
Pantothenate synthase | Beta-Alanine + ATP + (R)-Pantoate -> AMP + H+ + (R)-Pantothenate + Diphosphate | cytosol | 6.3.2.1 | WP_029192992.1 or WP_029193050.1 | -
Pantothenate kinase | ATP + (R)-Pantothenate -> D-4'-Phosphopantothenate + ADP + H+ | cytosol | 2.7.1.33 | WP_029194202.1 or WP_029197793.1 | -
L-aspartate oxidase | L-Aspartate + Ubiquinone-8 -> H+ + Iminoaspartate + Ubiquinol-8 | cytosol | - | WP_029197791.1 | -
Quinolinate synthase | Dihydroxyacetone phosphate + Iminoaspartate -> 2 H2O + Phosphate + Quinolinate | cytosol | 2.5.1.72 | WP_029197790.1 | -
Nicotinate-nucleotide diphosphorylase (carboxylating) | 2 H+ + 5-Phospho-alpha-D-ribose 1-diphosphate + Quinolinate -> CO2 + Nicotinate D-ribonucleotide + Diphosphate | cytosol | 2.4.2.19 | WP_029197792.1 | -
L-aspartate oxidase | L-Aspartate + Menaquinone 8 -> H+ + Iminoaspartate + Menaquinol 8 | cytosol | - | WP_029197791.1 | -
L-aspartate oxidase | L-Aspartate + Fumarate -> H+ + Iminoaspartate + Succinate | cytosol | 1.5.99 | WP_029197791.1 | -
L-aspartate oxidase | L-Aspartate + O2 -> H+ + Hydrogen peroxide + Iminoaspartate | cytosol | 1.4.3.16 | WP_029197791.1 | -
Cyclic pyranopterin monophosphate synthase | GTP + H2O -> Cyclic pyranopterin monophosphate + Diphosphate | cytosol | 4.1.99.18 | WP_029194287.1 and WP_084160330.1 | -
3,4-Dihydroxy-2-butanone-4-phosphate synthase | D-Ribulose 5-phosphate -> 3,4-dihydroxy-2-butanone 4-phosphate + Formate + H+ | cytosol | 4.1.99.12 | WP_029192961.1 | -
Riboflavin synthase | 4-(1-D-Ribitylamino)-5-aminouracil + 3,4-dihydroxy-2-butanone 4-phosphate -> 6,7-Dimethyl-8-(1-D-ribityl)lumazine + 2 H2O + Phosphate | cytosol | 2.5.1.78 | WP_029192962.1 or (WP_029192960.1 and WP_029192962.1) | -
Riboflavin synthase | 2 6,7-Dimethyl-8-(1-D-ribityl)lumazine -> 4-(1-D-Ribitylamino)-5-aminouracil + Riboflavin | cytosol | 2.5.1.9 | WP_029192962.1 or (WP_029192960.1 and WP_029192962.1) | -
Riboflavin kinase | ATP + Riboflavin -> ADP + FMN + H+ | cytosol | 2.7.1.26 | WP_029195251.1 | -
FMN adenylyltransferase | ATP + FMN + H+ -> FAD + Diphosphate | cytosol | 2.7.7.2 | WP_029195251.1 | -
FMN reductase | FMN + H+ + NADH -> Reduced FMN + NAD+ | cytosol | 1.5.1.42 | WP_029194102.1 or WP_029197118.1 or WP_029198354.1 | -
FMN reductase | FMN + H+ + NADPH -> Reduced FMN + NADP+ | cytosol | 1.5.1.39 | WP_029194102.1 or WP_029197118.1 | -
Erythrose 4-phosphate dehydrogenase | D-Erythrose 4-phosphate + H2O + NAD+ <-> 4-Phospho-D-erythronate + 2 H+ + NADH | cytosol | 1.2.1.72 | WP_029195998.1 | -
Erythronate 4-phosphate (4per) dehydrogenase | 4-Phospho-D-erythronate + NAD+ <-> H+ + NADH + 2-Oxo-3-hydroxy-4-phosphobutanoate | cytosol | 1.1.1.290 | WP_084160198.1 | -
GDP diphosphokinase | ATP + GDP -> AMP + H+ + Guanosine 3',5'-bis(diphosphate) | cytosol | 2.7.6.5 | WP_029194302.1 | -
Guanosine-3',5'-bis(diphosphate) 3'-diphosphatase | H2O + Guanosine 3',5'-bis(diphosphate) -> GDP + Diphosphate | cytosol | 3.1.7.2 | WP_029194302.1 | -
Glutathione hydralase (periplasmic) | Reduced glutathione + H2O -> Cys-Gly + L-Glutamate | periplasm | 3.4.19, 3.4.19.13 | WP_029198017.1 | -
GTP cyclohydrolase I | GTP + H2O -> 2-Amino-4-hydroxy-6-(erythro-1,2,3-trihydroxypropyl)dihydropteridine triphosphate + Formate + H+ | cytosol | 3.5.4.16 | WP_029194495.1 or WP_029195798.1 or WP_029198588.1 | -
Dihydroneopterin triphosphate pyrophosphatase | 2-Amino-4-hydroxy-6-(erythro-1,2,3-trihydroxypropyl)dihydropteridine triphosphate + H2O -> Dihydroneopterin monophosphate + H+ + Diphosphate | cytosol | 3.6.1.67 | WP_029194015.1 or WP_029195925.1 or WP_029197950.1 or WP_084159960.1 | -
Dihydroneopterin monophosphate dephosphorylase | Dihydroneopterin monophosphate + H2O -> Dihydroneopterin + Phosphate | cytosol | 3.6.1.- | WP_029194015.1 or WP_029197950.1 or WP_029198157.1 or WP_084159960.1 | -
Dihydroneopterin aldolase reversible | Dihydroneopterin <-> 6-hydroxymethyl dihydropterin + Glycolaldehyde | cytosol | 4.1.2.25 | WP_029197441.1 | -
6-hydroxymethyl-dihydropterin pyrophosphokinase | 6-hydroxymethyl dihydropterin + ATP -> 6-hydroxymethyl-dihydropterin pyrophosphate + AMP + H+ | cytosol | 2.7.6.3 | - | -
GTP cyclohydrolase II (25drapp) | GTP + 3 H2O -> 2,5-Diamino-6-(ribosylamino)-4-(3H)-pyrimidinone 5'-phosphate + Formate + 2 H+ + Diphosphate | cytosol | 3.5.4.25 | - | -
Diaminohydroxyphosphoribosylaminopryrimidine deaminase (25drapp) | 2,5-Diamino-6-(ribosylamino)-4-(3H)-pyrimidinone 5'-phosphate + H+ + H2O -> 5-Amino-6-(5'-phosphoribosylamino)uracil + Ammonium | cytosol | 3.5.4.26 | WP_036631780.1 | -
5-amino-6-(5-phosphoribosylamino)uracil reductase | 5-Amino-6-(5'-phosphoribosylamino)uracil + H+ + NADPH -> 5-Amino-6-(5'-phosphoribitylamino)uracil + NADP+ | cytosol | 1.1.1.193 | WP_036631780.1 | -
Pyrimidine phosphatase | 5-Amino-6-(5'-phosphoribitylamino)uracil + H2O -> 4-(1-D-Ribitylamino)-5-aminouracil + Phosphate | cytosol | 3.1.3.- | - | -
GTP diphosphokinase | ATP + GTP -> AMP + Guanosine 3'-diphosphate 5'-triphosphate + H+ | cytosol | 2.7.6.5 | WP_029193471.1 or WP_029194302.1 or WP_029196917.1 | -
Guanosine 3'-diphosphate 5'-triphosphate 3'-diphosphatase | Guanosine 3'-diphosphate 5'-triphosphate + H2O -> GTP + Diphosphate | cytosol | 3.1.7.2 | WP_029194302.1 | -
Hydroxymethylpyrimidine kinase (ATP) | 4-Amino-5-hydroxymethyl-2-methylpyrimidine + ATP -> 4-Amino-2-methyl-5-phosphomethylpyrimidine + ADP + H+ | cytosol | 2.7.1.49 | WP_064743580.1 | -
3-methyl-2-oxobutanoate hydroxymethyltransferase | 3-Methyl-2-oxobutanoate + H2O + 5,10-Methylenetetrahydrofolate -> 2-Dehydropantoate + 5,6,7,8-Tetrahydrofolate | cytosol | 2.1.2.11 | WP_029193049.1 | -
2-dehydropantoate 2-reductase | 2-Dehydropantoate + H+ + NADPH -> NADP+ + (R)-Pantoate | cytosol | 1.1.1.169 | WP_029199207.1 or WP_084160263.1 | -
NAD diphosphatase | H2O + NAD+ -> AMP + 2 H+ + NMN | cytosol | 3.6.1.9 | WP_029198157.1 or WP_029198787.1 | -
Nicotinamide-nucleotide adenylyltransferase | ATP + H+ + NMN -> NAD+ + Diphosphate | cytosol | 2.7.7.18 | WP_029193566.1 | -
NAD kinase | ATP + NAD+ -> ADP + H+ + NADP+ | cytosol | 2.7.1.23 | WP_029194849.1 | -
NAD synthase (nh3) | ATP + Deamino-NAD+ + Ammonium -> AMP + H+ + NAD+ + Diphosphate | cytosol | 6.3.1.5 | WP_029198431.1 | -
Nicotinamidase | H2O + Nicotinamide -> Nicotinate + Ammonium | cytosol | 3.5.1.19 | WP_029196621.1 or WP_029198432.1 or WP_051253261.1 | -
Octanoate non-lipoylated apo domain ligase | ATP + H+ + Octanoate (n-C8:0) -> AMP + Octanoate (protein bound) + Diphosphate | cytosol | - | WP_029193236.1 | -
Phosphopantothenoylcysteine decarboxylase | N-((R)-4-Phosphopantothenoyl)-L-cysteine + H+ -> CO2 + Pantetheine 4'-phosphate | cytosol | 4.1.1.36 | WP_029195623.1 | -
Pantetheine-phosphate adenylyltransferase | ATP + H+ + Pantetheine 4'-phosphate -> Dephospho-CoA + Diphosphate | cytosol | 2.7.7.3 | WP_029195317.1 | -
Dephospho-CoA kinase | ATP + Dephospho-CoA -> ADP + CoA + H+ | cytosol | 2.7.1.24 | WP_029199328.1 | -
Ribosylnicotinamide kinase | ATP + N Ribosylnicotinamide C11H15N2O5 -> ADP + H+ + NMN | cytosol | 2.7.1.22 | WP_029193329.1 | -
Tyrosine lyase | S-Adenosyl-L-methionine + NADPH + L-Tyrosine -> P-Cresol + 5'-Deoxyadenosine + Dehydroglycine + H+ + L-Methionine + NADP+ | cytosol | 4.1.99.19 | WP_029198374.1 | -
Formaldehyde dehydrogenase | Hydroxymethylglutathione + NAD+ <-> S-Formylglutathione + H+ + NADH | cytosol | 1.1.1, 1.1.1.284 | WP_029197885.1 | -
S-Formylglutathione hydralase | S-Formylglutathione + H2O -> Formate + Reduced glutathione + H+ | cytosol | 3.1.2.12 | WP_029193571.1 or WP_051253935.1 | -
Formaldehyde glutathione ligase (spontaneous) | Formaldehyde + Reduced glutathione <-> Hydroxymethylglutathione | cytosol | 4.4.1.22 | none (spontaneous) | -

Genes: WP_029195925.1, WP_029197395.1, WP_029198460.1, WP_029194509.1, WP_029197799.1, WP_051253647.1, WP_029197797.1, WP_029197798.1, WP_029198372.1, WP_036631780.1, WP_029193051.1, WP_029195162.1, WP_029197791.1, WP_029194289.1, WP_036634882.1, WP_029193459.1, WP_029195701.1, WP_029198002.1, WP_029194287.1, WP_084160330.1, WP_029193544.1, WP_029192961.1, WP_029198590.1, WP_029194656.1, WP_029193013.1, WP_029193014.1, WP_029197441.1, WP_029197800.1, WP_051253688.1, WP_029192994.1, WP_029194130.1, WP_029194015.1, WP_029197950.1, WP_029198157.1, WP_084159960.1, WP_029199328.1, WP_029199207.1, WP_084160263.1, WP_029195239.1, WP_029197143.1, WP_029195998.1, WP_029197885.1, WP_029194649.1, WP_029195251.1, WP_029194102.1, WP_029197118.1, WP_029198354.1, WP_029194475.1, WP_029199298.1, WP_036632617.1, WP_029194302.1, WP_029194643.1, WP_029196480.1, WP_029193280.1, WP_029198017.1, WP_029194495.1, WP_029195798.1, WP_029198588.1, WP_029193471.1, WP_029196917.1, WP_029199433.1, WP_029194645.1, WP_064743580.1, WP_029194391.1, WP_029195904.1, WP_029196903.1, WP_029194781.1, WP_029194777.1, WP_029192995.1, WP_036632362.1, WP_029194850.1, WP_029194634.1, WP_029195554.1, WP_029196481.1, WP_029196482.1, WP_029193049.1, WP_029197035.1, WP_029196910.1, WP_029198787.1, WP_029194849.1, WP_029198431.1, WP_029193566.1, WP_029196621.1, WP_029198432.1, WP_051253261.1, WP_029197792.1, WP_029193236.1, WP_029194146.1, WP_029192992.1, WP_029193050.1, WP_036633492.1, WP_029194794.1, WP_084160198.1, WP_029194202.1, WP_029197793.1, WP_029194647.1, WP_029195623.1, WP_029194650.1, WP_029195877.1, WP_036633176.1, WP_029195317.1, WP_029197790.1, WP_029192962.1, WP_029192960.1, WP_029193329.1, WP_029193571.1, WP_051253935.1, WP_084160108.1, WP_029195905.1, WP_029198375.1, WP_051253271.1, WP_051253930.1, WP_029198373.1, WP_029198374.1, WP_029194646.1, WP_029194648.1